Organism: Pseudomonas moorei. Proteins placed by automatic annotation (unreviewed entries).

Member: chorismate lyase (EC 4.1.3.40). Genes: ubiC (SAMN04490195_5416, A0A1H1IHJ8)
  chorismate = 4-hydroxybenzoate + pyruvate [RHEA:16505]
Member: 4-hydroxybenzoate polyprenyltransferase (EC 2.5.1.39). Genes: ubiA (SAMN04490195_5417, A0A1H1IHE8)
  all-trans-octaprenyl diphosphate + 4-hydroxybenzoate = 4-hydroxy-3-(all-trans-octaprenyl)benzoate + diphosphate [RHEA:27782]
Member: 2-methoxy-6-polyprenyl-1,4-benzoquinol methylase (EC 2.1.1.201); demethylmenaquinone methyltransferase (EC 2.1.1.163). Genes: ubiE (SAMN04490195_5878, A0A1H1J6U1)
  a 2-methoxy-6-(all-trans-polyprenyl)benzene-1,4-diol + S-adenosyl-L-methionine = a 5-methoxy-2-methyl-3-(all-trans-polyprenyl)benzene-1,4-diol + S-adenosyl-L-homocysteine + H(+) [RHEA:28286]
  a 2-demethylmenaquinol + S-adenosyl-L-methionine = a menaquinol + S-adenosyl-L-homocysteine + H(+) [RHEA:42640]
Member: 4-hydroxy-3-polyprenylbenzoate decarboxylase (EC 4.1.1.98). Genes: ubiD (SAMN04490195_5310, A0A1H1IFR9)
  a 4-hydroxy-3-(all-trans-polyprenyl)benzoate + H(+) = a 2-(all-trans-polyprenyl)phenol + CO2 [RHEA:41680]
Member: 3-demethylubiquinol 3-O-methyltransferase (EC 2.1.1.64); 2-polyprenyl-6-hydroxyphenol methylase (EC 2.1.1.222). Genes: ubiG (SAMN04490195_0961, A0A1H0Z2N4)
  a 3-demethylubiquinol + S-adenosyl-L-methionine = a ubiquinol + S-adenosyl-L-homocysteine + H(+) [RHEA:44380]
  a 3-(all-trans-polyprenyl)benzene-1,2-diol + S-adenosyl-L-methionine = a 2-methoxy-6-(all-trans-polyprenyl)phenol + S-adenosyl-L-homocysteine + H(+) [RHEA:31411]
Member: 3-demethoxyubiquinol 3-hydroxylase (EC 1.14.99.60). Genes: coq7 (SAMN04490195_4949, A0A1H1I6Z2)
  a 5-methoxy-2-methyl-3-(all-trans-polyprenyl)benzene-1,4-diol + AH2 + O2 = a 3-demethylubiquinol + A + H2O [RHEA:50908]
Other members. Genes: SAMN04490195_5291 (A0A1H1IEC8), SAMN04490195_5293 (A0A1H1IFC4), ubiK (SAMN04490195_5360, A0A1H1IG29), ubiJ (SAMN04490195_5877, A0A1H1J6W5), ubiB (SAMN04490195_5876, A0A1H1J6Z6)

Pathway: ubiquinone biosynthesis (cofactor biosynthesis) in Pseudomonas moorei.
